Organism: Enhygromyxa salina. Proteins placed by automatic annotation (unreviewed entries).

Member: long-chain-fatty-acyl-CoA reductase (EC 1.2.1.50). Genes: ENSA5_29970 (A0A2S9XZI5)
  a long-chain fatty aldehyde + NADP(+) + CoA = a long-chain fatty acyl-CoA + NADPH + H(+) [RHEA:15437]

Pathway: fatty acid reduction for biolumincescence (lipid metabolism) in Enhygromyxa salina.
